1,6-anhydro-N-acetylmuramate degradation in Clostridium celatum DSM 1785

Class: Amino-sugar metabolism. Proteins placed by automatic annotation (unreviewed entries).

Member: anhydro-N-acetylmuramic acid kinase (EC 2.7.1.170). Genes: anmK (HMPREF0216_00671, L1QKW2)
  1,6-anhydro-N-acetyl-beta-muramate + ATP + H2O = N-acetyl-D-muramate 6-phosphate + ADP + H(+) [RHEA:24952]
